Peptidoglycan biosynthesis - Clavibacter californiensis
KEGG pathway ccaf00550
Organism: Clavibacter californiensis (Prokaryotes > Bacteria > Actinomycetota > Clavibacter)
The steps and any description are KEGG's general ones. This genome's genes are matched to them by orthology.
Only part of this genome's gene assignments is listed here.
Class: Metabolism > Glycan biosynthesis and metabolism

Reactions
UDP-N-acetyl-alpha-D-glucosamine => UDP-N-acetyl-3-(1-carboxyvinyl)-D-glucosamine. Phosphoenolpyruvate + UDP-N-acetyl-alpha-D-glucosamine <=> UDP-N-acetyl-3-(1-carboxyvinyl)-D-glucosamine + Orthophosphate (R00660, EC 2.5.1.7). Catalysed by UDP-N-acetylglucosamine 1-carboxyvinyltransferase: murA (FGD68_09090).
UDP-N-acetyl-3-(1-carboxyvinyl)-D-glucosamine => UDP-N-acetylmuramate. UDP-N-acetylmuramate + NAD+ <=> UDP-N-acetyl-3-(1-carboxyvinyl)-D-glucosamine + NADH + H+ (R03191, EC 1.3.1.98). Catalysed by UDP-N-acetylmuramate dehydrogenase: FGD68_01135.
UDP-N-acetylmuramate => UDP-N-acetylmuramoyl-L-alanine. ATP + UDP-N-acetylmuramate + L-Alanine <=> ADP + Orthophosphate + UDP-N-acetylmuramoyl-L-alanine (R03193, EC 6.3.2.8). Catalysed by UDP-N-acetylmuramate--alanine ligase: murC (FGD68_11760).
UDP-N-acetylmuramoyl-L-alanine => UDP-N-acetylmuramoyl-L-alanyl-D-glutamate. ATP + UDP-N-acetylmuramoyl-L-alanine + D-Glutamate <=> ADP + Orthophosphate + UDP-N-acetylmuramoyl-L-alanyl-D-glutamate (R02783, EC 6.3.2.9). Catalysed by UDP-N-acetylmuramoylalanine--D-glutamate ligase: murD (FGD68_11775).
UDP-N-acetylmuramoyl-L-alanyl-gamma-D-glutamyl-L-lysine + D-Alanyl-D-alanine => UDPMurNAc(oyl-L-Ala-D-gamma-Glu-L-Lys-D-Ala-D-Ala). ATP + UDP-N-acetylmuramoyl-L-alanyl-gamma-D-glutamyl-L-lysine + D-Alanyl-D-alanine <=> ADP + Orthophosphate + UDPMurNAc(oyl-L-Ala-D-gamma-Glu-L-Lys-D-Ala-D-Ala) (R04573, EC 6.3.2.10). Catalysed by UDP-N-acetylmuramoyl-tripeptide--D-alanyl-D-alanine ligase: FGD68_11785.
UDPMurNAc(oyl-L-Ala-D-gamma-Glu-L-Lys-D-Ala-D-Ala) + di-trans,poly-cis-Undecaprenyl phosphate => MurAc(oyl-L-Ala-D-gamma-Glu-L-Lys-D-Ala-D-Ala)-diphospho-undecaprenol. UDPMurNAc(oyl-L-Ala-D-gamma-Glu-L-Lys-D-Ala-D-Ala) + di-trans,poly-cis-Undecaprenyl phosphate <=> UMP + MurAc(oyl-L-Ala-D-gamma-Glu-L-Lys-D-Ala-D-Ala)-diphospho-undecaprenol (R05629, EC 2.7.8.13). Catalysed by phospho-N-acetylmuramoyl-pentapeptide-transferase: mraY (FGD68_11780).
MurAc(oyl-L-Ala-D-gamma-Glu-L-Lys-D-Ala-D-Ala)-diphospho-undecaprenol => Undecaprenyl-diphospho-N-acetylmuramoyl-(N-acetylglucosamine)-L-alanyl-gamma-D-glutamyl-L-lysyl-D-alanyl-D-alanine. MurAc(oyl-L-Ala-D-gamma-Glu-L-Lys-D-Ala-D-Ala)-diphospho-undecaprenol + UDP-N-acetyl-alpha-D-glucosamine <=> Undecaprenyl-diphospho-N-acetylmuramoyl-(N-acetylglucosamine)-L-alanyl-gamma-D-glutamyl-L-lysyl-D-alanyl-D-alanine + UDP (R05662, EC 2.4.1.227). Catalysed by UDP-N-acetylglucosamine--N-acetylmuramyl-(pentapeptide) pyrophosphoryl-undecaprenol N-acetylglucosamine transferase: murG (FGD68_11765).
Undecaprenyl-diphospho-N-acetylmuramoyl-(N-acetylglucosamine)-L-alanyl-gamma-D-glutamyl-L-lysyl-D-alanyl-D-alanine => Undecaprenyl-diphospho-N-acetylmuramoyl-(N-acetylglucosamine)-L-alanyl-D-isoglutaminyl-L-lysyl-D-alanyl-D-alanine. ATP + Undecaprenyl-diphospho-N-acetylmuramoyl-(N-acetylglucosamine)-L-alanyl-gamma-D-glutamyl-L-lysyl-D-alanyl-D-alanine + Ammonia <=> ADP + Orthophosphate + Undecaprenyl-diphospho-N-acetylmuramoyl-(N-acetylglucosamine)-L-alanyl-D-isoglutaminyl-L-lysyl-D-alanyl-D-alanine (R05030, EC 6.3.5.13). Catalysed by lipid II isoglutaminyl synthase (glutamine-hydrolysing): FGD68_10665.
UDP-N-acetylmuramoyl-L-alanyl-D-glutamate => UDP-N-acetylmuramoyl-L-alanyl-gamma-D-glutamyl-meso-2,6-diaminopimelate. ATP + UDP-N-acetylmuramoyl-L-alanyl-D-glutamate + meso-2,6-Diaminoheptanedioate <=> ADP + Orthophosphate + UDP-N-acetylmuramoyl-L-alanyl-gamma-D-glutamyl-meso-2,6-diaminopimelate (R02788, EC 6.3.2.13). Catalysed by UDP-N-acetylmuramoyl-L-alanyl-D-glutamate--2,6-diaminopimelate ligase: FGD68_11790.
UDP-N-acetylmuramoyl-L-alanyl-gamma-D-glutamyl-meso-2,6-diaminopimelate + D-Alanyl-D-alanine => UDP-N-acetylmuramoyl-L-alanyl-D-glutamyl-6-carboxy-L-lysyl-D-alanyl-D-alanine. ATP + UDP-N-acetylmuramoyl-L-alanyl-gamma-D-glutamyl-meso-2,6-diaminopimelate + D-Alanyl-D-alanine <=> ADP + Orthophosphate + UDP-N-acetylmuramoyl-L-alanyl-D-glutamyl-6-carboxy-L-lysyl-D-alanyl-D-alanine (R04617, EC 6.3.2.10). Catalysed by UDP-N-acetylmuramoyl-tripeptide--D-alanyl-D-alanine ligase: FGD68_11785.
UDP-N-acetylmuramoyl-L-alanyl-D-glutamyl-6-carboxy-L-lysyl-D-alanyl-D-alanine + di-trans,poly-cis-Undecaprenyl phosphate => Undecaprenyl-diphospho-N-acetylmuramoyl-L-alanyl-D-glutamyl-meso-2,6-diaminopimeloyl-D-alanyl-D-alanine. UDP-N-acetylmuramoyl-L-alanyl-D-glutamyl-6-carboxy-L-lysyl-D-alanyl-D-alanine + di-trans,poly-cis-Undecaprenyl phosphate <=> UMP + Undecaprenyl-diphospho-N-acetylmuramoyl-L-alanyl-D-glutamyl-meso-2,6-diaminopimeloyl-D-alanyl-D-alanine (R05630, EC 2.7.8.13). Catalysed by phospho-N-acetylmuramoyl-pentapeptide-transferase: mraY.
Undecaprenyl-diphospho-N-acetylmuramoyl-L-alanyl-D-glutamyl-meso-2,6-diaminopimeloyl-D-alanyl-D-alanine => Undecaprenyl-diphospho-N-acetylmuramoyl-(N-acetylglucosamine)-L-alanyl-D-glutamyl-meso-2,6-diaminopimeloyl-D-alanyl-D-alanine. Undecaprenyl-diphospho-N-acetylmuramoyl-L-alanyl-D-glutamyl-meso-2,6-diaminopimeloyl-D-alanyl-D-alanine + UDP-N-acetyl-alpha-D-glucosamine <=> Undecaprenyl-diphospho-N-acetylmuramoyl-(N-acetylglucosamine)-L-alanyl-D-glutamyl-meso-2,6-diaminopimeloyl-D-alanyl-D-alanine + UDP (R05032, EC 2.4.1.227). Catalysed by UDP-N-acetylglucosamine--N-acetylmuramyl-(pentapeptide) pyrophosphoryl-undecaprenol N-acetylglucosamine transferase: murG.
UDP-N-acetyl-3-(1-carboxyvinyl)-D-glucosamine => UDP-N-acetylmuramate. UDP-N-acetylmuramate + NADP+ <=> UDP-N-acetyl-3-(1-carboxyvinyl)-D-glucosamine + NADPH + H+ (R03192, EC 1.3.1.98). Catalysed by UDP-N-acetylmuramate dehydrogenase: FGD68_01135.
D-Alanine <=> D-Alanyl-D-alanine. ATP + 2 D-Alanine <=> ADP + Orthophosphate + D-Alanyl-D-alanine (R01150, EC 6.3.2.4). Catalysed by D-alanine-D-alanine ligase: FGD68_02145, FGD68_03180, FGD68_09105.
trans,trans-Farnesyl diphosphate => di-trans,poly-cis-Undecaprenyl diphosphate. trans,trans-Farnesyl diphosphate + 8 Isopentenyl diphosphate <=> di-trans,poly-cis-Undecaprenyl diphosphate + 8 Diphosphate (R06447, EC 2.5.1.31). Catalysed by undecaprenyl diphosphate synthase: FGD68_10295.
di-trans,poly-cis-Undecaprenyl diphosphate => di-trans,poly-cis-Undecaprenyl phosphate. di-trans,poly-cis-Undecaprenyl diphosphate + H2O <=> di-trans,poly-cis-Undecaprenyl phosphate + Orthophosphate (R05627, EC 3.6.1.27). Catalysed by undecaprenyl-diphosphatase: FGD68_10900.

Other genes on the map
FGD68_11795: penicillin-binding protein 2 [K03587; EC 3.4.16.4]
FGD68_02295: FtsW\/RodA\/SpoVE family cell cycle protein [K03588; EC 2.4.99.28]
ftsW (FGD68_11770): putative lipid II flippase FtsW [K03588; EC 2.4.99.28]
FGD68_10970: D-alanyl-D-alanine carboxypeptidase [K07258; EC 3.4.16.4]
dacB (FGD68_06745): D-alanyl-D-alanine carboxypeptidase\/D-alanyl-D-alanine-endopeptidase [K07259; EC 3.4.16.4, 3.4.21.-]
